Organism: Brassica napus
Source: MapMan bin assignment (PLAZA 5.0)

Genes assigned to this bin (3):
- A10p18920
- BNapus_Darmor_BZH_scaffold_38p01060
- C09p54900

MapMan bin: RNA processing > RNA surveillance > mRNA deadenylation-dependent decay > XRN4-exoribonuclease cofactor (LARP1)
Identifier: 16.4.2.4
Parent bin: RNA processing > RNA surveillance > mRNA deadenylation-dependent decay
